One subsystem of EMBL GEMs Campylobacter cuniculorum DSM 23162 LMG 24588, a genome-scale metabolic model of Campylobacter cuniculorum DSM 23162 LMG 24588: 11 reactions and 5 genes.
The model file names no subsystems; reactions are grouped by the subsystem or pathway that their identifiers have in BiGG, VMH, KEGG or MetaCyc, so a group may be only a fragment of its pathway.

1. Glycolaldehyde dehydrogenase, EC 1.2.1.21
   Glycolaldehyde + H2O + Nicotinamide adenine dinucleotide → Glycolate + 2 H+ + Nicotinamide adenine dinucleotide - reduced  (cytosol)

2. 2-amino-4-hydroxy-6-hydroxymethyldihydropteridine diphosphokinase
   ATP + 2 Amino 4 hydroxy 6 hydroxymethyl 7 8 dihydropteridine → AMP + H+ + 2 Amino 4 hydroxy 6 hydroxymethyl 7 8 dihydropteridine diphosphate  (cytosol)
   Genes: WP_027305501.1

3. Dihydropteroate synthase, EC 2.5.1.15
   4-Aminobenzoate + 2 Amino 4 hydroxy 6 hydroxymethyl 7 8 dihydropteridine diphosphate → Dihydropteroate + Diphosphate  (cytosol)
   Genes: WP_027306471.1

4. Methylenetetrahydrofolate dehydrogenase (NADP), EC 1.5.1.5
   5,10-Methylenetetrahydrofolate + Nicotinamide adenine dinucleotide phosphate ⇌ 5,10-Methenyltetrahydrofolate + Nicotinamide adenine dinucleotide phosphate - reduced  (cytosol)
   Genes: WP_027306055.1

5. Methenyltetrahydrofolate cyclohydrolase, EC 3.5.4.9
   H2O + 5,10-Methenyltetrahydrofolate ⇌ 10-Formyltetrahydrofolate + H+  (cytosol)
   Genes: WP_027306055.1

6. Formyltetrahydrofolate deformylase, EC 3.5.1.10
   10-Formyltetrahydrofolate + H2O → Formate + H+ + 5,6,7,8-Tetrahydrofolate  (cytosol)
   Genes: WP_027306396.1

7. Formate-tetrahydrofolate ligase, EC 6.3.4.3
   ATP + Formate + 5,6,7,8-Tetrahydrofolate → 10-Formyltetrahydrofolate + ADP + Phosphate  (cytosol)
   Genes: WP_027306055.1

8. Methylenetetrahydrofolate dehydrogenase  NAD, EC 1.5.1.15
   5,10-Methylenetetrahydrofolate + Nicotinamide adenine dinucleotide → 5,10-Methenyltetrahydrofolate + Nicotinamide adenine dinucleotide - reduced  (cytosol)
   Genes: WP_027306055.1

9. 5,10-methylenetetrahydrofolate reductase (NADH), EC 1.5.1.20
   2 H+ + 5,10-Methylenetetrahydrofolate + Nicotinamide adenine dinucleotide - reduced → 5-Methyltetrahydrofolate + Nicotinamide adenine dinucleotide  (cytosol)
   Genes: WP_027305276.1

10. 5,10-methylenetetrahydrofolate reductase (NADH), EC 1.5.1.20
   H+ + 5,10-Methylenetetrahydrofolate + Nicotinamide adenine dinucleotide - reduced → 5-Methyltetrahydrofolate + Nicotinamide adenine dinucleotide  (cytosol)
   Genes: WP_027305276.1

11. 5 10 methylenetetrahydrofolatereductase  NADPH, EC 1.5.1.20
   2 H+ + 5,10-Methylenetetrahydrofolate + Nicotinamide adenine dinucleotide phosphate - reduced → 5-Methyltetrahydrofolate + Nicotinamide adenine dinucleotide phosphate  (cytosol)
   Genes: WP_027305276.1

Subsystem: Folate Metabolism